Phosphatidylethanolamine biosynthesis in Rhizobium giardinii

Class: Phospholipid metabolism. Proteins placed by automatic annotation (unreviewed entries).

Sub-pathway: phosphatidylethanolamine from CDP-diacylglycerol
Step 2 of 2: phosphatidylserine decarboxylase (EC 4.1.1.65). Genes: psd (GGD55_004235, A0A7W8UEX4)
  a 1,2-diacyl-sn-glycero-3-phospho-L-serine + H(+) = a 1,2-diacyl-sn-glycero-3-phosphoethanolamine + CO2 [RHEA:20828]
